Organism: Chamaesiphon polymorphus CCALA 037. Proteins placed by automatic annotation (unreviewed entries).

Sub-pathway: (R)-lactate from methylglyoxal
Step 1 of 2: lactoylglutathione lyase (EC 4.4.1.5). Genes: gloA (C7B77_19825, A0A2T1G786)
  (R)-S-lactoylglutathione = methylglyoxal + glutathione [RHEA:19069]

Pathway: methylglyoxal degradation (secondary metabolite metabolism) in Chamaesiphon polymorphus CCALA 037.
